# Chromatin organisation > DNA methylation > ROS1-mediated DNA demethylation > ROS1-recruitment complex

Organism: Saccharum spontaneum
Source: MapMan bin assignment (PLAZA 5.0)

Chromatin organisation > DNA methylation > ROS1-mediated DNA demethylation > ROS1-recruitment complex > component IDM1 (3):
- Sspon.05G0000090-1A
- Sspon.05G0000090-1P
- Sspon.06G0024840-3D

Chromatin organisation > DNA methylation > ROS1-mediated DNA demethylation > ROS1-recruitment complex > transposon-derived factor HDP1 (1):
- Sspon.05G0003050-2C

Chromatin organisation > DNA methylation > ROS1-mediated DNA demethylation > ROS1-recruitment complex > transposon-derived factor HDP2 (2):
Sspon.04G0017210-2B, Sspon.04G0017210-3C

Identifier: 12.5.3.2
Parent bin: Chromatin organisation > DNA methylation > ROS1-mediated DNA demethylation
Child terms with annotated genes: Chromatin organisation > DNA methylation > ROS1-mediated DNA demethylation > ROS1-recruitment complex > component IDM1 (3); Chromatin organisation > DNA methylation > ROS1-mediated DNA demethylation > ROS1-recruitment complex > transposon-derived factor HDP1 (1); Chromatin organisation > DNA methylation > ROS1-mediated DNA demethylation > ROS1-recruitment complex > transposon-derived factor HDP2 (2)
